# Bacterial secretion system - Clostridium septicum
KEGG pathway csep03070
Organism: Clostridium septicum (Prokaryotes > Bacteria > Clostridia > Clostridium)
Derived from the reference map by orthology, which does not show that the pathway is active here.
Class: Environmental Information Processing > Membrane transport

Genes:
secD (CP523_14195): protein translocase subunit SecD [K03072]
secF (CP523_14200): protein translocase subunit SecF [K03074]
CP523_08900: preprotein translocase subunit SecE [K03073]
secG (CP523_03855): preprotein translocase subunit SecG [K03075]
CP523_09075: preprotein translocase subunit SecY [K03076]
yajC (CP523_03920): preprotein translocase subunit YajC [K03210]
yajC (CP523_14185): preprotein translocase subunit YajC [K03210]
CP523_07645: membrane protein insertase YidC [K03217]
CP523_10305: preprotein translocase subunit SecA [K03070; EC 7.4.2.8]
CP523_00820: signal recognition particle-docking protein FtsY [K03110]
CP523_00810: signal recognition particle protein [K03106; EC 3.6.5.4]
